Cell wall organisation > hemicellulose > xylan > modification and degradation > xylan O-acetyltransferase (XOAT)
Oropetium thomaeum, MapMan bin assignment (PLAZA 5.0)

Identifier: 21.2.2.2.2
Parent bin: Cell wall organisation > hemicellulose > xylan > modification and degradation

Genes assigned to this bin (10):
Ot_Chr2_g25905, Ot_Chr2_gn32832, Ot_Chr2_gn32843, Ot_Chr3_g18773, Ot_Chr4_g01003, Ot_Chr4_g23744, Ot_Chr4_g23747, Ot_Chr4_gn34885, Ot_Chr5_gn35936, Ot_Chr7_g10120
